Organism: Lotus japonicus
Source: MapMan bin assignment (PLAZA 5.0)

Genes assigned to this bin (3):
- Lj3g0023929
- Lj5g0006527
- Lj6g0025502

MapMan bin: Lipid metabolism > fatty acid biosynthesis > citrate shuttle > cytosolic NAD-dependent malate dehydrogenase
Identifier: 5.1.1.3
Parent bin: Lipid metabolism > fatty acid biosynthesis > citrate shuttle
